Transport, Inner Membrane in Ferrimonas balearica DSM 9799 (part 1 of 2)
Subsystem of EMBL GEMs Ferrimonas balearica DSM 9799, a genome-scale metabolic model of Ferrimonas balearica DSM 9799. It holds 172 reactions and 68 genes.
The model file names no subsystems; reactions are grouped by the subsystem or pathway that their identifiers have in BiGG, VMH, KEGG or MetaCyc, so a group may be only a fragment of its pathway.

1. 1,2 diacylglycerol transport via flipping (periplasm to cytoplasm, n-C16:1) (12DGR161tipp)
   1,2-Diacyl-sn-glycerol (dihexadec-9-enoyl, n-C16:1) [periplasm] → 1,2-Diacyl-sn-glycerol (dihexadec-9-enoyl, n-C16:1) [cytosol]

2. 1,2 diacylglycerol transport via flipping (periplasm to cytoplasm, n-C18:1) (12DGR181tipp)
   1,2-Diacyl-sn-glycerol (dioctadec-11-enoyl, n-C18:1) [periplasm] → 1,2-Diacyl-sn-glycerol (dioctadec-11-enoyl, n-C18:1) [cytosol]

3. 2-Acyl-sn-glycero-3-phosphatidate (n-C12:0) transporter via facilitated diffusion (periplasm) (2AGPA120tipp)
   2-dodecanoyl-sn-glycerol 3-phosphate [periplasm] → 2-dodecanoyl-sn-glycerol 3-phosphate [cytosol]

4. 2-Acyl-sn-glycero-3-phosphatidate (n-C14:0) transporter via facilitated diffusion (periplasm) (2AGPA140tipp)
   2-tetradecanoyl-sn-glycerol 3-phosphate [periplasm] → 2-tetradecanoyl-sn-glycerol 3-phosphate [cytosol]

5. 2-Acyl-sn-glycero-3-phosphatidate (n-C14:1) transporter via facilitated diffusion (periplasm) (2AGPA141tipp)
   2-tetradec-7-enoyl-sn-glycerol 3-phosphate [periplasm] → 2-tetradec-7-enoyl-sn-glycerol 3-phosphate [cytosol]

6. 2-Acyl-sn-glycero-3-phosphatidate (n-C16:0) transporter via facilitated diffusion (periplasm) (2AGPA160tipp)
   2-hexadecanoyl-sn-glycerol 3-phosphate [periplasm] → 2-hexadecanoyl-sn-glycerol 3-phosphate [cytosol]

7. 2-Acyl-sn-glycero-3-phosphatidate (n-C16:1) transporter via facilitated diffusion (periplasm) (2AGPA161tipp)
   2-hexadec-9-enoyl-sn-glycerol 3-phosphate [periplasm] → 2-hexadec-9-enoyl-sn-glycerol 3-phosphate [cytosol]

8. 2-Acyl-sn-glycero-3-phosphatidate (n-C18:0) transporter via facilitated diffusion (periplasm) (2AGPA180tipp)
   2-octadecanoyl-sn-glycerol 3-phosphate [periplasm] → 2-octadecanoyl-sn-glycerol 3-phosphate [cytosol]

9. 2-Acyl-sn-glycero-3-phosphatidate (n-C18:1) transporter via facilitated diffusion (periplasm) (2AGPA181tipp)
   2-octadec-11-enoyl-sn-glycerol 3-phosphate [periplasm] → 2-octadec-11-enoyl-sn-glycerol 3-phosphate [cytosol]

10. 2-Acyl-sn-glycero-3-phosphoethanolamine (n-C12:0) transporter via facilitated diffusion (periplasm) (2AGPE120tipp)
   2-Acyl-sn-glycero-3-phosphoethanolamine (n-C12:0) [periplasm] → 2-Acyl-sn-glycero-3-phosphoethanolamine (n-C12:0) [cytosol]

11. 2-Acyl-sn-glycero-3-phosphoethanolamine (n-C14:0) transporter via facilitated diffusion (periplasm) (2AGPE140tipp)
   2-Acyl-sn-glycero-3-phosphoethanolamine (n-C14:0) [periplasm] → 2-Acyl-sn-glycero-3-phosphoethanolamine (n-C14:0) [cytosol]

12. 2-Acyl-sn-glycero-3-phosphoethanolamine (n-C14:1) transporter via facilitated diffusion (periplasm) (2AGPE141tipp)
   2-Acyl-sn-glycero-3-phosphoethanolamine (n-C14:1) [periplasm] → 2-Acyl-sn-glycero-3-phosphoethanolamine (n-C14:1) [cytosol]

13. 2-Acyl-sn-glycero-3-phosphoethanolamine (n-C16:0) transporter via facilitated diffusion (periplasm) (2AGPE160tipp)
   2-Acyl-sn-glycero-3-phosphoethanolamine (n-C16:0) [periplasm] → 2-Acyl-sn-glycero-3-phosphoethanolamine (n-C16:0) [cytosol]

14. 2-Acyl-sn-glycero-3-phosphoethanolamine (n-C16:1) transporter via facilitated diffusion (periplasm) (2AGPE161tipp)
   2-Acyl-sn-glycero-3-phosphoethanolamine (n-C16:1) [periplasm] → 2-Acyl-sn-glycero-3-phosphoethanolamine (n-C16:1) [cytosol]

15. 2-Acyl-sn-glycero-3-phosphoethanolamine (n-C18:0) transporter via facilitated diffusion (periplasm) (2AGPE180tipp)
   2-Acyl-sn-glycero-3-phosphoethanolamine (n-C18:0) [periplasm] → 2-Acyl-sn-glycero-3-phosphoethanolamine (n-C18:0) [cytosol]

16. 2-Acyl-sn-glycero-3-phosphoethanolamine (n-C18:1) transporter via facilitated diffusion (periplasm) (2AGPE181tipp)
   2-Acyl-sn-glycero-3-phosphoethanolamine (n-C18:1) [periplasm] → 2-Acyl-sn-glycero-3-phosphoethanolamine (n-C18:1) [cytosol]

17. 2-Acyl-sn-glycero-3-phosphoglycerol (n-C12:0) transporter via facilitated diffusion (periplasm) (2AGPG120tipp)
   2-Acyl-sn-glycero-3-phosphoglycerol (n-C12:0) [periplasm] → 2-Acyl-sn-glycero-3-phosphoglycerol (n-C12:0) [cytosol]

18. 2-Acyl-sn-glycero-3-phosphoglycerol (n-C14:0) transporter via facilitated diffusion (periplasm) (2AGPG140tipp)
   2-Acyl-sn-glycero-3-phosphoglycerol (n-C14:0) [periplasm] → 2-Acyl-sn-glycero-3-phosphoglycerol (n-C14:0) [cytosol]

19. 2-Acyl-sn-glycero-3-phosphoglycerol (n-C14:1) transporter via facilitated diffusion (periplasm) (2AGPG141tipp)
   2-Acyl-sn-glycero-3-phosphoglycerol (n-C14:1) [periplasm] → 2-Acyl-sn-glycero-3-phosphoglycerol (n-C14:1) [cytosol]

20. 2-Acyl-sn-glycero-3-phosphoglycerol (n-C16:0) transporter via facilitated diffusion (periplasm) (2AGPG160tipp)
   2-Acyl-sn-glycero-3-phosphoglycerol (n-C16:0) [periplasm] → 2-Acyl-sn-glycero-3-phosphoglycerol (n-C16:0) [cytosol]

21. 2-Acyl-sn-glycero-3-phosphoglycerol (n-C16:1) transporter via facilitated diffusion (periplasm) (2AGPG161tipp)
   2-Acyl-sn-glycero-3-phosphoglycerol (n-C16:1) [periplasm] → 2-Acyl-sn-glycero-3-phosphoglycerol (n-C16:1) [cytosol]

22. 2-Acyl-sn-glycero-3-phosphoglycerol (n-C18:0) transporter via facilitated diffusion (periplasm) (2AGPG180tipp)
   2-Acyl-sn-glycero-3-phosphoglycerol (n-C18:0) [periplasm] → 2-Acyl-sn-glycero-3-phosphoglycerol (n-C18:0) [cytosol]

23. 2-Acyl-sn-glycero-3-phosphoglycerol (n-C18:1) transporter via facilitated diffusion (periplasm) (2AGPG181tipp)
   2-Acyl-sn-glycero-3-phosphoglycerol (n-C18:1) [periplasm] → 2-Acyl-sn-glycero-3-phosphoglycerol (n-C18:1) [cytosol]

24. D Glycerate 2 phosphate phosphate antiporter periplasm (2PGt6pp)
   Phosphate [cytosol] + D-Glycerate 2-phosphate [periplasm] → D-Glycerate 2-phosphate [cytosol] + Phosphate [periplasm]

25. 3,4DHBZ1t LPAREN pp RPAREN (3_4DHBZ1t_pp)
   H+ [periplasm] + 3,4-Dihydroxybenzoate [periplasm] ⇌ H+ [cytosol] + 3,4-Dihydroxybenzoate [cytosol]

26. 3 Phospho D glycerate phosphate antiporter periplasm (3PGt6pp)
   Phosphate [cytosol] + 3-Phospho-D-glycerate [periplasm] → 3-Phospho-D-glycerate [cytosol] + Phosphate [periplasm]

27. 4 hydroxyphenylacetate transport in via proton symport periplasm (4HOXPACt2pp)
   H+ [periplasm] + 4-Hydroxyphenylacetate [periplasm] → H+ [cytosol] + 4-Hydroxyphenylacetate [cytosol]
   Genes: fadR [WP_013345243_1]

28. 4-hydroxy-L-threonine transport (4HTHRtrpp)
   H+ [periplasm] + 4-Hydroxy-L-threonine [periplasm] ⇌ 4-Hydroxy-L-threonine [cytosol] + H+ [cytosol]

29. 5-Dehydro-D-gluconate transport via proton symport, reversible (periplasm) (5DGLCNt2rpp)
   5-Dehydro-D-gluconate [periplasm] + H+ [periplasm] ⇌ 5-Dehydro-D-gluconate [cytosol] + H+ [cytosol]
   Genes: FBAL_RS06340 [WP_013344751_1]

30. 5-Methylthio-D-ribose transport via proton symport (periplasm) (5MTRtpp)
   5-Methylthio-D-ribose [cytosol] + H+ [cytosol] → 5-Methylthio-D-ribose [periplasm] + H+ [periplasm]

31. Acetaldehyde reversible transport (periplasm) (ACALDtpp)
   Acetaldehyde [periplasm] ⇌ Acetaldehyde [cytosol]
   Genes: none (spontaneous)

32. N-Acetyl-D-glucosamine transport via PEP:Pyr PTS  (periplasm) (ACGAptspp)
   Phosphoenolpyruvate [cytosol] + N-Acetyl-D-glucosamine [periplasm] → N-Acetyl-D-glucosamine 6-phosphate [cytosol] + Pyruvate [cytosol]
   Genes: (FBAL_RS04910 [WP_013344462_1] and FBAL_RS12390 [WP_013345934_1] and crr [WP_013345936_1]) or (ptsP [WP_013344232_1] and FBAL_RS04910 [WP_013344462_1] and FBAL_RS12390 [WP_013345934_1] and crr [WP_013345936_1])

33. Pyruvate reversible transport via proton symport (periplasm) (PYRt2rpp)
   H+ [periplasm] + Pyruvate [periplasm] ⇌ H+ [cytosol] + Pyruvate [cytosol]
   Genes: FBAL_RS12310 [WP_013345918_1]

34. Cisaconitate transport periplasm (ACONCtupp)
   Cis-Aconitate [periplasm] → Cis-Aconitate [cytosol]

35. O-Acetyl-L-serine export via facilitated transport (ACSERtpp)
   O-Acetyl-L-serine [cytosol] → O-Acetyl-L-serine [periplasm]
   Genes: FBAL_RS07985 [WP_013345082_1]

36. Acetate reversible transport via proton symport (periplasm) (ACt2rpp)
   Acetate [periplasm] + H+ [periplasm] ⇌ Acetate [cytosol] + H+ [cytosol]
   Genes: FBAL_RS03505 [WP_013344197_1] or FBAL_RS12310 [WP_013345918_1]

37. Na+/Acetate symport (periplasm) (ACt4pp)
   Acetate [periplasm] + Sodium [periplasm] ⇌ Acetate [cytosol] + Sodium [cytosol]
   Genes: FBAL_RS12310 [WP_013345918_1]

38. Adenine transport via proton symport (reversible) (periplasm) (ADEt2rpp)
   Adenine [periplasm] + H+ [periplasm] ⇌ Adenine [cytosol] + H+ [cytosol]
   Genes: FBAL_RS04720 [WP_013344424_1]

39. Adenosine transport in via proton symport (periplasm) (ADNt2pp)
   Adenosine [periplasm] + H+ [periplasm] ⇌ Adenosine [cytosol] + H+ [cytosol]

40. L-alanine transport in via proton symport (periplasm) (ALAt2pp)
   L-Alanine [periplasm] + H+ [periplasm] → L-Alanine [cytosol] + H+ [cytosol]

41. L-arabinose transport via proton antiport (periplasm) (ARBt3ipp)
   L-Arabinose [cytosol] + H+ [periplasm] → H+ [cytosol] + L-Arabinose [periplasm]
   Genes: FBAL_RS06605 [WP_013344805_1]

42. Arsenite transporter via sodium antiport (periplasm) (ASO3t4pp)
   Arsenite [cytosol] + Sodium [periplasm] → Sodium [cytosol] + Arsenite [periplasm]
   Genes: arsB [WP_013343909_1]

43. Aspartate transport via proton symport (2 H) (periplasm) (ASPt2_2pp)
   L-Aspartate [periplasm] + 2 H+ [periplasm] → L-Aspartate [cytosol] + 2 H+ [cytosol]
   Genes: FBAL_RS03505 [WP_013344197_1]

44. L-asparate transport via proton symport (3 H) (periplasm) (ASPt2_3pp)
   L-Aspartate [periplasm] + 3 H+ [periplasm] → L-Aspartate [cytosol] + 3 H+ [cytosol]
   Genes: FBAL_RS02145 [WP_013343930_1] or FBAL_RS15385 [WP_013346504_1]

45. L-aspartate transport in via proton symport (periplasm) (ASPt2pp)
   L-Aspartate [periplasm] + H+ [periplasm] → L-Aspartate [cytosol] + H+ [cytosol]
   Genes: FBAL_RS12885 [WP_013346034_1]

46. Butyrate transport via proton symport, reversible (periplasm) (BUTt2rpp)
   Butyrate (n-C4:0) [periplasm] + H+ [periplasm] ⇌ Butyrate (n-C4:0) [cytosol] + H+ [cytosol]
   Genes: FBAL_RS12310 [WP_013345918_1]

47. Butyrate transport via sodium symport (periplasm) (BUTt4pp)
   Butyrate (n-C4:0) [periplasm] + Sodium [periplasm] → Butyrate (n-C4:0) [cytosol] + Sodium [cytosol]
   Genes: FBAL_RS12310 [WP_013345918_1]

48. Benzoate transport in via proton symport (periplasm) (BZt1pp)
   H+ [periplasm] + Benzoate [periplasm] → H+ [cytosol] + Benzoate [cytosol]
   Genes: FBAL_RS03505 [WP_013344197_1]

49. Choline transport via proton symport (periplasm) (CHLt2pp)
   Choline [periplasm] + H+ [periplasm] → Choline [cytosol] + H+ [cytosol]
   Genes: FBAL_RS03170 [WP_013344128_1] or FBAL_RS18455 [WP_013347115_1]

50. Chitobiose transport via PEP:Pyr PTS (periplasm) (CHTBSptspp)
   Phosphoenolpyruvate [cytosol] + N,N'-diacetylchitobiose [periplasm] → Diacetylchitobiose-6-phosphate [cytosol] + Pyruvate [cytosol]
   Genes: ptsP [WP_013344232_1]

51. CO2 transporter via diffusion (periplasm) (CO2tpp)
   CO2 [periplasm] ⇌ CO2 [cytosol]
   Genes: none (spontaneous)

52. Cytosine transport in via proton symport (periplasm) (CSNt2pp)
   Cytosine [periplasm] + H+ [periplasm] → Cytosine [cytosol] + H+ [cytosol]
   Genes: codB [WP_013345681_1]

53. L-cysteine export via ABC system (cytoplasm to periplasm) (CYSabc2pp), EC 3.6.3.21
   ATP [cytosol] + L-Cysteine [cytosol] + H2O [cytosol] → ADP [cytosol] + H+ [cytosol] + Phosphate [cytosol] + L-Cysteine [periplasm]
   Genes: cydD [WP_013345490_1] and cydC [WP_013345491_1]

54. L-cysteine export via facilitated transport (CYStpp)
   L-Cysteine [cytosol] → L-Cysteine [periplasm]
   Genes: FBAL_RS07985 [WP_013345082_1]

55. Dihydroxyacetone transport via facilitated diffusion (periplasm) (DHAtpp)
   Dihydroxyacetone [periplasm] ⇌ Dihydroxyacetone [cytosol]

56. Deoxy D ribose transport via proton symport periplasm (DRIBtpp)
   H+ [periplasm] + Deoxyribose [periplasm] ⇌ H+ [cytosol] + Deoxyribose [cytosol]
   Genes: FBAL_RS14980 [WP_013346426_1]

57. Ethanol reversible transport via diffusion (periplasm) (ETOHtrpp)
   Ethanol [periplasm] ⇌ Ethanol [cytosol]
   Genes: none (spontaneous)

58. Fatty-acid--CoA ligase (isobutanoate transport via vectoral Co-A coupling) (FACOAL40It2pp)
   ATP [cytosol] + CoA [cytosol] + H+ [periplasm] + Isobutyrate [periplasm] → AMP [cytosol] + H+ [cytosol] + Diphosphate [cytosol] + Isobutyryl-CoA [cytosol]

59. Formaldehyde transport via diffusion (periplasm) (FALDtpp)
   Formaldehyde [periplasm] ⇌ Formaldehyde [cytosol]
   Genes: none (spontaneous)

60. Iron (II) transport via ABC system (GTP) (periplasm) (FE2Gabcpp)
   GTP [cytosol] + H2O [cytosol] + Fe2+ [periplasm] → Fe2+ [cytosol] + GDP [cytosol] + H+ [cytosol] + Phosphate [cytosol]
   Genes: ychF [WP_013346340_1]

61. Iron (III) transport via ABC system (GTP) (periplasm) (FE3Gabcpp)
   GTP [cytosol] + H2O [cytosol] + Fe3+ [periplasm] → Fe3+ [cytosol] + GDP [cytosol] + H+ [cytosol] + Phosphate [cytosol]
   Genes: ychF [WP_013346340_1]

62. Enterochelin transport (secretion) (FEENTERtpp)
   Enterochelin [cytosol] + H+ [periplasm] → H+ [cytosol] + Enterochelin [periplasm]

63. Ferrioxamine B fe transport via ABC system periplasm (FEROXBFEabcpp)
   ATP [cytosol] + H2O [cytosol] + Ferrioxamine-B-fe [periplasm] → ADP [cytosol] + H+ [cytosol] + Phosphate [cytosol] + Ferrioxamine-B-fe [cytosol]

64. Ferrioxamine B facilitated transport periplasm (FEROXBtpp)
   Ferrioxamine-B [periplasm] ⇌ Ferrioxamine-B [cytosol]

65. Formamide transport (FOAMtrpp)
   Formamide [cytosol] ⇌ Formamide [periplasm]

66. L-fucose transport via proton symport (periplasm) (FUCtpp)
   L-Fucose [periplasm] + H+ [periplasm] ⇌ L-Fucose [cytosol] + H+ [cytosol]
   Genes: FBAL_RS14980 [WP_013346426_1]

67. Fumarate transport via proton symport (2 H) (periplasm) (FUMt2_2pp)
   Fumarate [periplasm] + 2 H+ [periplasm] → Fumarate [cytosol] + 2 H+ [cytosol]
   Genes: FBAL_RS03505 [WP_013344197_1]

68. Succinate:fumarate antiporter (periplasm) (SUCFUMtpp)
   Succinate [cytosol] + Fumarate [periplasm] ⇌ Fumarate [cytosol] + Succinate [periplasm]
   Genes: FBAL_RS02145 [WP_013343930_1] or FBAL_RS15385 [WP_013346504_1]

69. Succinate transport via proton symport (2 H) (periplasm) (SUCCt2_2pp)
   2 H+ [periplasm] + Succinate [periplasm] → 2 H+ [cytosol] + Succinate [cytosol]
   Genes: FBAL_RS03505 [WP_013344197_1]

70. Succintate transport via proton symport (3 H) (periplasm) (SUCCt2_3pp)
   3 H+ [periplasm] + Succinate [periplasm] → 3 H+ [cytosol] + Succinate [cytosol]
   Genes: FBAL_RS02145 [WP_013343930_1] or FBAL_RS15385 [WP_013346504_1]

71. Fumarate transport via proton symport (3 H) (periplasm) (FUMt2_3pp)
   Fumarate [periplasm] + 3 H+ [periplasm] → Fumarate [cytosol] + 3 H+ [cytosol]
   Genes: FBAL_RS02145 [WP_013343930_1] or FBAL_RS15385 [WP_013346504_1]

72. Sn-glycerol-3-phosphocholine transport via ABC system (periplasm) (G3PCabcpp)
   ATP [cytosol] + H2O [cytosol] + Sn-Glycero-3-phosphocholine [periplasm] → ADP [cytosol] + Sn-Glycero-3-phosphocholine [cytosol] + H+ [cytosol] + Phosphate [cytosol]

73. Sn-glycerol-3-phosphoserine transport via ABC system (periplasm) (G3PSabcpp)
   ATP [cytosol] + H2O [cytosol] + Glycerophosphoserine [periplasm] → ADP [cytosol] + Glycerophosphoserine [cytosol] + H+ [cytosol] + Phosphate [cytosol]

74. D-gluconate transport via proton symport, reversible (periplasm) (GLCNt2rpp)
   D-Gluconate [periplasm] + H+ [periplasm] ⇌ D-Gluconate [cytosol] + H+ [cytosol]
   Genes: FBAL_RS06340 [WP_013344751_1]

75. D-glucose transport via PEP:Pyr PTS (periplasm) (GLCptspp)
   Phosphoenolpyruvate [cytosol] + D-Glucose [periplasm] → D-Glucose 6-phosphate [cytosol] + Pyruvate [cytosol]
   Genes: (FBAL_RS12390 [WP_013345934_1] and crr [WP_013345936_1]) or (FBAL_RS04910 [WP_013344462_1] and FBAL_RS12390 [WP_013345934_1] and crr [WP_013345936_1]) or (ptsP [WP_013344232_1] and FBAL_RS04910 [WP_013344462_1] and FBAL_RS12390 [WP_013345934_1] and crr [WP_013345936_1])

76. D-glucuronate transport via proton symport, reversible (periplasm) (GLCURt2rpp)
   D-Glucuronate [periplasm] + H+ [periplasm] ⇌ D-Glucuronate [cytosol] + H+ [cytosol]

77. 4-aminobutyrate/glutamate antiport (periplasm) (GLUABUTt7pp)
   4-Aminobutanoate [cytosol] + L-Glutamate [periplasm] ⇌ L-Glutamate [cytosol] + 4-Aminobutanoate [periplasm]

78. L-glutamate transport via proton symport, reversible (periplasm) (GLUt2rpp)
   L-Glutamate [periplasm] + H+ [periplasm] ⇌ L-Glutamate [cytosol] + H+ [cytosol]
   Genes: FBAL_RS12885 [WP_013346034_1]

79. Na+/glutamate symport (periplasm) (GLUt4pp)
   L-Glutamate [periplasm] + Sodium [periplasm] → L-Glutamate [cytosol] + Sodium [cytosol]
   Genes: gltS [WP_013345699_1] or gltS [WP_013346083_1]

80. Glycine betaine transport via proton symport (periplasm) (GLYBt2pp)
   Glycine betaine [periplasm] + H+ [periplasm] → Glycine betaine [cytosol] + H+ [cytosol]
   Genes: FBAL_RS03170 [WP_013344128_1]

81. Sn-Glycerol 2-phosphate transport via ABC system (periplasm) (GLYC2Pabcpp)
   ATP [cytosol] + H2O [cytosol] + Glycerol 2-phosphate [periplasm] → ADP [cytosol] + Glycerol 2-phosphate [cytosol] + H+ [cytosol] + Phosphate [cytosol]

82. Glycerol transport via channel (periplasm) (GLYCtpp)
   Glycerol [cytosol] ⇌ Glycerol [periplasm]
   Genes: none (spontaneous)

83. Glycine transport in via proton symport (periplasm) (GLYt2pp)
   Glycine [periplasm] + H+ [periplasm] → Glycine [cytosol] + H+ [cytosol]
   Genes: FBAL_RS03170 [WP_013344128_1]

84. Glutathione export via ABC system (cytoplasm to periplasm) (GTHRDabc2pp)
   ATP [cytosol] + Reduced glutathione [cytosol] + H2O [cytosol] → ADP [cytosol] + H+ [cytosol] + Phosphate [cytosol] + Reduced glutathione [periplasm]
   Genes: FBAL_RS10495 [WP_013345572_1] or (cydD [WP_013345490_1] and cydC [WP_013345491_1])

85. H2O transport via diffusion (periplasm) (H2Otpp)
   H2O [periplasm] ⇌ H2O [cytosol]
   Genes: aqpZ [WP_013347041_1] (can also be spontaneous)

86. H2s transport (periplasm) (H2St1pp)
   Hydrogen sulfide [cytosol] → Hydrogen sulfide [periplasm]
   Genes: none (spontaneous)

87. Hexanoate transport via proton symport, reversible (periplasm) (HEXt2rpp)
   H+ [periplasm] + Hexanoate (n-C6:0) [periplasm] ⇌ H+ [cytosol] + Hexanoate (n-C6:0) [cytosol]

88. L-homoserineserine efflux via proton symport (HOMt2pp)
   L-Homoserine [cytosol] + H+ [periplasm] → H+ [cytosol] + L-Homoserine [periplasm]
   Genes: FBAL_RS04530 [WP_013344386_1]

89. ICITt kt (ICITt_kt)
   H+ [periplasm] + Isocitrate [periplasm] ⇌ H+ [cytosol] + Isocitrate [cytosol]

90. L-idonate transport via proton symport, reversible (periplasm) (IDONt2rpp), EC 3.6.3
   H+ [periplasm] + L-Idonate [periplasm] ⇌ H+ [cytosol] + L-Idonate [cytosol]
   Genes: FBAL_RS06340 [WP_013344751_1]

91. L-isoleucine reversible transport via proton symport (periplasm) (ILEt2rpp)
   H+ [periplasm] + L-Isoleucine [periplasm] ⇌ H+ [cytosol] + L-Isoleucine [cytosol]
   Genes: brnQ [WP_013346578_1]

92. KDO(2)-lipid IV A transport via ABC system (periplasm) (K2L4Aabcpp)
   ATP [cytosol] + H2O [cytosol] + KDO(2)-lipid IV(A) [cytosol] → ADP [cytosol] + H+ [cytosol] + Phosphate [cytosol] + KDO(2)-lipid IV(A) [periplasm]
   Genes: FBAL_RS11095 [WP_013345698_1] or msbA [WP_013346010_1]

93. L-alanyl-D-glutamate transport in via proton symport (periplasm) (LALADGLUtpp)
   L-alanine-D-glutamate [periplasm] + H+ [periplasm] → L-alanine-D-glutamate [cytosol] + H+ [cytosol]
   Genes: FBAL_RS05505 [WP_013344582_1]

94. L-alanyl-L-glutamate transport in via proton symport (periplasm) (LALALGLUtpp)
   L-alanine-L-glutamate [periplasm] + H+ [periplasm] → L-alanine-L-glutamate [cytosol] + H+ [cytosol]
   Genes: FBAL_RS05505 [WP_013344582_1]

95. Lactose transport via proton aniport (periplasm) (LCTSt3ipp)
   Lactose [cytosol] + H+ [periplasm] → H+ [cytosol] + Lactose [periplasm]
   Genes: FBAL_RS06605 [WP_013344805_1]

96. L-leucine reversible transport via proton symport (periplasm) (LEUt2rpp)
   H+ [periplasm] + L-Leucine [periplasm] ⇌ H+ [cytosol] + L-Leucine [cytosol]
   Genes: brnQ [WP_013346578_1]

97. L-lysine transport out via proton antiport (cytoplasm to periplasm) (LYSt3pp)
   L-Lysine [cytosol] + H+ [periplasm] → H+ [cytosol] + L-Lysine [periplasm]
   Genes: FBAL_RS18760 [WP_013347176_1]

98. D-Malate transport via proton symport (2 H) (periplasm) (MALDt2_2pp)
   2 H+ [periplasm] + D-Malate [periplasm] → 2 H+ [cytosol] + D-Malate [cytosol]
   Genes: FBAL_RS03505 [WP_013344197_1]